L-homocysteine biosynthesis in Flavobacterium saccharophilum

Class: Amino-acid biosynthesis. Proteins placed by automatic annotation (unreviewed entries).

Sub-pathway: L-homocysteine from S-adenosyl-L-homocysteine
Step 1 of 1: adenosylhomocysteinase (EC 3.13.2.1). Genes: ahcY (SAMN05444366_1036, A0A1M7BEA1)
  S-adenosyl-L-homocysteine + H2O = L-homocysteine + adenosine [RHEA:21708]
